Pathway: One carbon pool by folate - Meiothermus taiwanensis
KEGG pathway mtai00670
Organism: Meiothermus taiwanensis (Prokaryotes > Bacteria > Deinococcota > Meiothermus)
Genes are placed on KEGG's reference pathway by orthology. The organism may not use every step.
Class: Metabolism > Metabolism of cofactors and vitamins

[C1-unit interconversion, prokaryotes (module M00140, partly present)]
1) Tetrahydrofolate <=> 5,10-Methylenetetrahydrofolate. 5,10-Methylenetetrahydrofolate + Glycine + H2O <=> Tetrahydrofolate + L-Serine (R00945, EC 2.1.2.1). Catalysed by glycine hydroxymethyltransferase: Mtai_v1c01900.
2) 5,10-Methylenetetrahydrofolate <=> 5,10-Methenyltetrahydrofolate. 5,10-Methylenetetrahydrofolate + NADP+ <=> 5,10-Methenyltetrahydrofolate + NADPH (R01220, EC 1.5.1.5). Catalysed by methylenetetrahydrofolate dehydrogenase (NADP+) / methenyltetrahydrofolate cyclohydrolase: Mtai_v1c19920.
3) 5,10-Methenyltetrahydrofolate <=> 10-Formyltetrahydrofolate. 5,10-Methenyltetrahydrofolate + H2O <=> 10-Formyltetrahydrofolate + H+ (R01655, EC 3.5.4.9). Catalysed by methylenetetrahydrofolate dehydrogenase (NADP+) / methenyltetrahydrofolate cyclohydrolase: Mtai_v1c19920.
4) 10-Formyltetrahydrofolate <=> Tetrahydrofolate. Reaction R00943. No gene is listed for this step.

[Further reactions]
Tetrahydrofolate <=> 5,10-Methylenetetrahydrofolate. [Protein]-S8-aminomethyldihydrolipoyllysine + Tetrahydrofolate <=> Dihydrolipoylprotein + 5,10-Methylenetetrahydrofolate + Ammonia (R04125, EC 2.1.2.10). Catalysed by glycine cleavage system T protein (aminomethyltransferase): Mtai_v1c12440.
5,10-Methylenetetrahydrofolate <=> Dihydrofolate. dUMP + 5,10-Methylenetetrahydrofolate <=> Dihydrofolate + dTMP (R02101, EC 2.1.1.45). Catalysed by thymidylate synthase: Mtai_v1c11130.
Dihydrofolate <=> Tetrahydrofolate. Tetrahydrofolate + NAD+ <=> Dihydrofolate + NADH + H+ (R00936, EC 1.5.1.3). Catalysed by dihydrofolate reductase: Mtai_v1c11120.
Dihydrofolate <=> Tetrahydrofolate. Tetrahydrofolate + NADP+ <=> Dihydrofolate + NADPH + H+ (R00939, EC 1.5.1.3). Catalysed by dihydrofolate reductase: Mtai_v1c11120.
5,10-Methylenetetrahydrofolate => 5-Methyltetrahydrofolate. 5-Methyltetrahydrofolate + NAD+ <=> 5,10-Methylenetetrahydrofolate + NADH + H+ (R07168, EC 1.5.1.54). Catalysed by methylenetetrahydrofolate reductase (NADH): Mtai_v1c04060.
5,10-Methenyltetrahydrofolate => Folinic acid. Folinic acid <=> 5,10-Methenyltetrahydrofolate + H2O (R02300, EC 2.1.2.10). Catalysed by glycine cleavage system T protein (aminomethyltransferase): Mtai_v1c12440.
Folinic acid => 5,10-Methenyltetrahydrofolate. ATP + Folinic acid + H+ <=> ADP + Orthophosphate + 5,10-Methenyltetrahydrofolate (R02301, EC 6.3.3.2). Catalysed by 5-formyltetrahydrofolate cyclo-ligase: Mtai_v1c17990, Mtai_v1c06180.
5,10-Methenyltetrahydrofolate => Tetrahydrofolate. 5'-Phosphoribosylglycinamide + 5,10-Methenyltetrahydrofolate + H2O <=> 5'-Phosphoribosyl-N-formylglycinamide + Tetrahydrofolate (R04326, EC 2.1.2.2). Catalysed by phosphoribosylglycinamide formyltransferase 1: Mtai_v1c00920.
10-Formyltetrahydrofolate => Tetrahydrofolate. 10-Formyltetrahydrofolate + H2O <=> Formate + Tetrahydrofolate (R00944, EC 3.5.1.10). Catalysed by formyltetrahydrofolate deformylase: Mtai_v1c25290.
10-Formyltetrahydrofolate => Tetrahydrofolate. L-Methionyl-tRNA + 10-Formyltetrahydrofolate <=> Tetrahydrofolate + N-Formylmethionyl-tRNA (R03940, EC 2.1.2.9). Catalysed by methionyl-tRNA formyltransferase: Mtai_v1c21180.
10-Formyltetrahydrofolate <=> Tetrahydrofolate. 10-Formyltetrahydrofolate + 5'-Phosphoribosylglycinamide <=> Tetrahydrofolate + 5'-Phosphoribosyl-N-formylglycinamide (R04325, EC 2.1.2.2). Catalysed by phosphoribosylglycinamide formyltransferase 1: Mtai_v1c00920.
10-Formyltetrahydrofolate <=> Tetrahydrofolate. 10-Formyltetrahydrofolate + 1-(5'-Phosphoribosyl)-5-amino-4-imidazolecarboxamide <=> Tetrahydrofolate + 1-(5'-Phosphoribosyl)-5-formamido-4-imidazolecarboxamide (R04560, EC 2.1.2.3). Catalysed by phosphoribosylaminoimidazolecarboxamide formyltransferase / IMP cyclohydrolase: Mtai_v1c10260.
Folate => Tetrahydrofolate. Tetrahydrofolate + 2 NAD+ <=> Folate + 2 NADH + 2 H+ (R00937, EC 1.5.1.3). Catalysed by dihydrofolate reductase: Mtai_v1c11120.
Folate => Tetrahydrofolate. Tetrahydrofolate + 2 NADP+ <=> Folate + 2 NADPH + 2 H+ (R00940, EC 1.5.1.3). Catalysed by dihydrofolate reductase: Mtai_v1c11120.
Folate <=> Dihydrofolate. Dihydrofolate + NAD+ <=> Folate + NADH + H+ (R02235, EC 1.5.1.3). Catalysed by dihydrofolate reductase: Mtai_v1c11120.
Folate <=> Dihydrofolate. Dihydrofolate + NADP+ <=> Folate + NADPH + H+ (R02236, EC 1.5.1.3). Catalysed by dihydrofolate reductase: Mtai_v1c11120.

[Modules complete in this genome]
Tetrahydrofolate biosynthesis, GTP => THF (M00126)
Glycine cleavage system (M00621)
